Sulfur metabolism in Strigamia maritima

Class: Energy metabolism. Proteins placed by automatic annotation (unreviewed entries).

Other members. Genes: SMAR002618 (T1INN5)
